Bacterial cellulose biosynthesis in Dulcicalothrix desertica PCC 7102

Class: Glycan metabolism. Proteins placed by automatic annotation (unreviewed entries).

Member: cellulose synthase (UDP-forming) (EC 2.4.1.12). Genes: DSM106972_088460 (A0A3S1A8V8)
  [(1->4)-beta-D-glucosyl](n) + UDP-alpha-D-glucose = [(1->4)-beta-D-glucosyl](n+1) + UDP + H(+) [RHEA:19929]
